EMBL GEMs Thiothrix flexilis DSM 14609: Glycerophospholipid metabolism
Organism: Thiothrix flexilis DSM 14609
138 reactions and 21 genes.
The model file names no subsystems; reactions are grouped by the subsystem or pathway that their identifiers have in BiGG, VMH, KEGG or MetaCyc, so a group may be only a fragment of its pathway.

reaction | equation | compartment | EC | gene rule | PMID
ACPPAT120: Acyl-(acyl carrier protein):phosphate acyltransferase (C12:0) | Dodecanoyl-ACP (n-C12:0ACP) + H+ + Phosphate => Acyl carrier protein + Dodecanoly-phosphate (n-C12:0) | cytosol | - | WP_020559346.1 or (WP_020559346.1 and WP_020560661.1) | -
APG3PAT120: Acyl-phosphate:glycerol-3-phosphate acyltransferase (C12:0) | Dodecanoly-phosphate (n-C12:0) + Glycerol 3-phosphate => 1-dodecanoyl-sn-glycerol 3-phosphate + H+ + Phosphate | cytosol | - | WP_020559449.1 | -
AGPAT120: 1-tetradecanoyl-sn-glycerol 3-phosphate O-acyltransferase (n-C12:0) | 1-dodecanoyl-sn-glycerol 3-phosphate + Dodecanoyl-ACP (n-C12:0ACP) => Acyl carrier protein + 1,2-didodecanoyl-sn-glycerol 3-phosphate | cytosol | 2.3.1.51 | WP_020558224.1 or WP_020559320.1 or WP_083915696.1 | -
DASYN120: CDP-diacylglycerol synthetase (n-C12:0) | CTP + H+ + 1,2-didodecanoyl-sn-glycerol 3-phosphate => CDP-1,2-didodecanoylglycerol + Diphosphate | cytosol | 2.7.7.41 | WP_020558815.1 or WP_020559319.1 | -
PGSA120: Phosphatidylglycerol synthase (n-C12:0) | CDP-1,2-didodecanoylglycerol + Glycerol 3-phosphate => CMP + H+ + Phosphatidylglycerophosphate (didodecanoyl, n-C12:0) | cytosol | 2.7.8.5 | WP_020559213.1 | -
PGPP120: Phosphatidylglycerol phosphate phosphatase (n-C14:0) | H2O + Phosphatidylglycerophosphate (didodecanoyl, n-C12:0) => Phosphatidylglycerol (didodecanoyl, n-C12:0) + Phosphate | cytosol | 3.1.3.27 | WP_020559252.1 | -
PSSA120: Phosphatidylserine syntase (n-C12:0) | CDP-1,2-didodecanoylglycerol + L-Serine => CMP + H+ + Phosphatidylserine (didodecanoyl, n-C12:0) | cytosol | 2.7.8.8 | WP_020559311.1 | -
PSD120: Phosphatidylserine decarboxylase (n-C12:0) | H+ + Phosphatidylserine (didodecanoyl, n-C12:0) => CO2 + Phosphatidylethanolamine (didodecanoyl, n-C12:0) | cytosol | 4.1.1.65 | WP_020559822.1 | -
ACPPAT140: Acyl-(acyl carrier protein):phosphate acyltransferase (C14:0) | H+ + Myristoyl-ACP (n-C14:0ACP) + Phosphate => Acyl carrier protein + Tetradecanoyl-phosphate (n-C14:0) | cytosol | - | WP_020559346.1 or (WP_020559346.1 and WP_020560661.1) | -
APG3PAT140: Acyl-phosphate:glycerol-3-phosphate acyltransferase (C14:0) | Glycerol 3-phosphate + Tetradecanoyl-phosphate (n-C14:0) => 1-tetradecanoyl-sn-glycerol 3-phosphate + H+ + Phosphate | cytosol | - | WP_020559449.1 | -
AGPAT140: 1-tetradecanoyl-sn-glycerol 3-phosphate O-acyltransferase (n-C14:0) | 1-tetradecanoyl-sn-glycerol 3-phosphate + Myristoyl-ACP (n-C14:0ACP) => Acyl carrier protein + 1,2-ditetradecanoyl-sn-glycerol 3-phosphate | cytosol | 2.3.1.51 | WP_020558224.1 or WP_020559320.1 or WP_083915696.1 | -
DASYN140: CDP-diacylglycerol synthetase (n-C14:0) | CTP + H+ + 1,2-ditetradecanoyl-sn-glycerol 3-phosphate => CDP-1,2-ditetradecanoylglycerol + Diphosphate | cytosol | 2.7.7.41 | WP_020558815.1 or WP_020559319.1 | -
PGSA140: Phosphatidylglycerol synthase (n-C14:0) | CDP-1,2-ditetradecanoylglycerol + Glycerol 3-phosphate => CMP + H+ + Phosphatidylglycerophosphate (ditetradecanoyl, n-C14:0) | cytosol | - | WP_020559213.1 | -
PGPP140: Phosphatidylglycerol phosphate phosphatase (n-C14:0) | H2O + Phosphatidylglycerophosphate (ditetradecanoyl, n-C14:0) => Phosphatidylglycerol (ditetradecanoyl, n-C14:0) + Phosphate | cytosol | - | WP_020559252.1 | -
PSSA140: Phosphatidylserine syntase (n-C14:0) | CDP-1,2-ditetradecanoylglycerol + L-Serine => CMP + H+ + Phosphatidylserine (ditetradecanoyl, n-C14:0) | cytosol | - | - | -
PSD140: Phosphatidylserine decarboxylase (n-C14:0) | H+ + Phosphatidylserine (ditetradecanoyl, n-C14:0) => CO2 + Phosphatidylethanolamine (ditetradecanoyl, n-C14:0) | cytosol | - | - | -
ACPPAT141: Acyl-(acyl carrier protein):phosphate acyltransferase (C14:1) | H+ + Phosphate + Cis-tetradec-7-enoyl-[acyl-carrier protein] (n-C14:1) => Acyl carrier protein + Tetradecanoyl-phosphate (n-C14:1) | cytosol | - | WP_020559346.1 or (WP_020559346.1 and WP_020560661.1) | -
APG3PAT141: Acyl-phosphate:glycerol-3-phosphate acyltransferase (C14:1) | Glycerol 3-phosphate + Tetradecanoyl-phosphate (n-C14:1) => 1-tetradec-7-enoyl-sn-glycerol 3-phosphate + H+ + Phosphate | cytosol | - | WP_020559449.1 | -
AGPAT141: 1-tetradec-7-enoyl-sn-glycerol 3-phosphate O-acyltransferase (n-C14:1) | 1-tetradec-7-enoyl-sn-glycerol 3-phosphate + Cis-tetradec-7-enoyl-[acyl-carrier protein] (n-C14:1) => Acyl carrier protein + 1,2-ditetradec-7-enoyl-sn-glycerol 3-phosphate | cytosol | 2.3.1.51 | WP_020558224.1 or WP_083915696.1 | -
DASYN141: CDP-diacylglycerol synthetase (n-C14:1) | CTP + H+ + 1,2-ditetradec-7-enoyl-sn-glycerol 3-phosphate => CDP-1,2-ditetradec-7-enoylglycerol + Diphosphate | cytosol | 2.7.7.41 | WP_020558815.1 or WP_020559319.1 | -
PGSA141: Phosphatidylglycerol synthase (n-C14:1) | CDP-1,2-ditetradec-7-enoylglycerol + Glycerol 3-phosphate => CMP + H+ + Phosphatidylglycerophosphate (ditetradec-7-enoyl, n-C14:1) | cytosol | - | WP_020559213.1 | -
PGPP141: Phosphatidylglycerol phosphate phosphatase (n-C14:1) | H2O + Phosphatidylglycerophosphate (ditetradec-7-enoyl, n-C14:1) => Phosphatidylglycerol (ditetradec-7-enoyl, n-C14:1) + Phosphate | cytosol | - | WP_020559252.1 | -
PSSA141: Phosphatidylserine syntase (n-C14:1) | CDP-1,2-ditetradec-7-enoylglycerol + L-Serine => CMP + H+ + Phosphatidylserine (ditetradec-7-enoyl, n-C14:1) | cytosol | - | - | -
PSD141: Phosphatidylserine decarboxylase (n-C14:1) | H+ + Phosphatidylserine (ditetradec-7-enoyl, n-C14:1) => CO2 + Phosphatidylethanolamine (ditetradec-7-enoyl, n-C14:1) | cytosol | - | - | -
ACPPAT160: Acyl-(acyl carrier protein):phosphate acyltransferase (C16:0) | H+ + Palmitoyl-ACP (n-C16:0ACP) + Phosphate => Acyl carrier protein + Hexadecanoyl-phosphate (n-C16:0) | cytosol | - | WP_020559346.1 or (WP_020559346.1 and WP_020560661.1) | -
APG3PAT160: Acyl-phosphate:glycerol-3-phosphate acyltransferase (C16:0) | Glycerol 3-phosphate + Hexadecanoyl-phosphate (n-C16:0) => 1-hexadecanoyl-sn-glycerol 3-phosphate + H+ + Phosphate | cytosol | - | WP_020559449.1 | -
AGPAT160: 1-hexadecanoyl-sn-glycerol 3-phosphate O-acyltransferase (n-C16:0) | 1-hexadecanoyl-sn-glycerol 3-phosphate + Palmitoyl-ACP (n-C16:0ACP) => Acyl carrier protein + 1,2-dihexadecanoyl-sn-glycerol 3-phosphate | cytosol | 2.3.1.51 | WP_020558224.1 or WP_020559320.1 or WP_020559913.1 or WP_083915696.1 | -
DASYN160: CDP-diacylglycerol synthetase (n-C16:0) | CTP + H+ + 1,2-dihexadecanoyl-sn-glycerol 3-phosphate => CDP-1,2-dihexadecanoylglycerol + Diphosphate | cytosol | 2.7.7.41 | WP_020558815.1 or WP_020559319.1 | -
PGSA160: Phosphatidylglycerol synthase (n-C16:0) | CDP-1,2-dihexadecanoylglycerol + Glycerol 3-phosphate => CMP + H+ + Phosphatidylglycerophosphate (dihexadecanoyl, n-C16:0) | cytosol | 2.7.8.5 | WP_020559213.1 | -
PGPP160: Phosphatidylglycerol phosphate phosphatase (n-C16:0) | H2O + Phosphatidylglycerophosphate (dihexadecanoyl, n-C16:0) => Phosphatidylglycerol (dihexadecanoyl, n-C16:0) + Phosphate | cytosol | 3.1.3.27 | WP_020559252.1 | -
PSSA160: Phosphatidylserine syntase (n-C16:0) | CDP-1,2-dihexadecanoylglycerol + L-Serine => CMP + H+ + Phosphatidylserine (dihexadecanoyl, n-C16:0) | cytosol | 2.7.8.8 | WP_020559311.1 | -
PSD160: Phosphatidylserine decarboxylase (n-C16:0) | H+ + Phosphatidylserine (dihexadecanoyl, n-C16:0) => CO2 + Phosphatidylethanolamine (dihexadecanoyl, n-C16:0) | cytosol | 4.1.1.65 | WP_020559822.1 | -
ACPPAT161: Acyl-(acyl carrier protein):phosphate acyltransferase (C16:1) | H+ + Cis-hexadec-9-enoyl-[acyl-carrier protein] (n-C16:1) + Phosphate => Acyl carrier protein + Hexadecanoyl-phosphate (n-C16:1) | cytosol | - | WP_020559346.1 or (WP_020559346.1 and WP_020560661.1) | -
APG3PAT161: Acyl-phosphate:glycerol-3-phosphate acyltransferase (C16:1) | Glycerol 3-phosphate + Hexadecanoyl-phosphate (n-C16:1) => 1-hexadec-9-enoyl-sn-glycerol 3-phosphate + H+ + Phosphate | cytosol | - | WP_020559449.1 | -
AGPAT161: 1-hexadec-7-enoyl-sn-glycerol 3-phosphate O-acyltransferase (n-C16:1) | 1-hexadec-9-enoyl-sn-glycerol 3-phosphate + Cis-hexadec-9-enoyl-[acyl-carrier protein] (n-C16:1) => Acyl carrier protein + 1,2-dihexadec-9-enoyl-sn-glycerol 3-phosphate | cytosol | 2.3.1.51 | WP_020558224.1 or WP_020559320.1 or WP_083915696.1 | -
DASYN161: CDP-diacylglycerol synthetase (n-C16:1) | CTP + H+ + 1,2-dihexadec-9-enoyl-sn-glycerol 3-phosphate => CDP-1,2-dihexadec-9-enoylglycerol + Diphosphate | cytosol | 2.7.7.41 | WP_020558815.1 or WP_020559319.1 | -
PGSA161: Phosphatidylglycerol synthase (n-C16:1) | CDP-1,2-dihexadec-9-enoylglycerol + Glycerol 3-phosphate => CMP + H+ + Phosphatidylglycerophosphate (dihexadec-9-enoyl, n-C16:1) | cytosol | 2.7.8.5 | WP_020559213.1 | -
PGPP161: Phosphatidylglycerol phosphate phosphatase (n-C16:1) | H2O + Phosphatidylglycerophosphate (dihexadec-9-enoyl, n-C16:1) => Phosphatidylglycerol (dihexadec-9-enoyl, n-C16:1) + Phosphate | cytosol | 3.1.3.27 | WP_020559252.1 | -
PSSA161: Phosphatidylserine syntase (n-C16:1) | CDP-1,2-dihexadec-9-enoylglycerol + L-Serine => CMP + H+ + Phosphatidylserine (dihexadec-9-enoyl, n-C16:1) | cytosol | 2.7.8.8 | WP_020559311.1 | -
PSD161: Phosphatidylserine decarboxylase (n-C16:1) | H+ + Phosphatidylserine (dihexadec-9-enoyl, n-C16:1) => CO2 + Phosphatidylethanolamine (dihexadec-9enoyl, n-C16:1) | cytosol | 4.1.1.65 | WP_020559822.1 | -
ACPPAT180: Acyl-(acyl carrier protein):phosphate acyltransferase (C18:0) | H+ + Octadecanoyl-ACP (n-C18:0ACP) + Phosphate => Acyl carrier protein + Octadecanoyl-phosphate (n-C18:0) | cytosol | - | WP_020559346.1 or (WP_020559346.1 and WP_020560661.1) | -
APG3PAT180: Acyl-phosphate:glycerol-3-phosphate acyltransferase (C18:0) | Glycerol 3-phosphate + Octadecanoyl-phosphate (n-C18:0) => 1-octadecanoyl-sn-glycerol 3-phosphate + H+ + Phosphate | cytosol | - | WP_020559449.1 | -
AGPAT180: 1-octadecanoyl-sn-glycerol 3-phosphate O-acyltransferase (n-C18:0) | 1-octadecanoyl-sn-glycerol 3-phosphate + Octadecanoyl-ACP (n-C18:0ACP) => Acyl carrier protein + 1,2-dioctadecanoyl-sn-glycerol 3-phosphate | cytosol | 2.3.1.51 | WP_020558224.1 or WP_020559320.1 or WP_083915696.1 | -
DASYN180: CDP-diacylglycerol synthetase (n-C18:0) | CTP + H+ + 1,2-dioctadecanoyl-sn-glycerol 3-phosphate => CDP-1,2-dioctadecanoylglycerol + Diphosphate | cytosol | 2.7.7.41 | WP_020558815.1 or WP_020559319.1 | -
PGSA180: Phosphatidylglycerol synthase (n-C18:0) | CDP-1,2-dioctadecanoylglycerol + Glycerol 3-phosphate => CMP + H+ + Phosphatidylglycerophosphate (dioctadecanoyl, n-C18:0) | cytosol | 2.7.8.5 | WP_020559213.1 | -
PGPP180: Phosphatidylglycerol phosphate phosphatase (n-C18:0) | H2O + Phosphatidylglycerophosphate (dioctadecanoyl, n-C18:0) => Phosphatidylglycerol (dioctadecanoyl, n-C18:0) + Phosphate | cytosol | 3.1.3.27 | WP_020559252.1 | -
PSSA180: Phosphatidylserine syntase (n-C18:0) | CDP-1,2-dioctadecanoylglycerol + L-Serine => CMP + H+ + Phosphatidylserine (dioctadecanoyl, n-C18:0) | cytosol | 2.7.8.8 | WP_020559311.1 | -
PSD180: Phosphatidylserine decarboxylase (n-C18:0) | H+ + Phosphatidylserine (dioctadecanoyl, n-C18:0) => CO2 + Phosphatidylethanolamine (dioctadecanoyl, n-C18:0) | cytosol | 4.1.1.65 | WP_020559822.1 | -
ACPPAT181: Acyl-(acyl carrier protein):phosphate acyltransferase (C18:1) | H+ + Cis-octadec-11-enoyl-[acyl-carrier protein] (n-C18:1) + Phosphate => Acyl carrier protein + Octadecanoyl-phosphate (n-C18:1) | cytosol | - | WP_020559346.1 or (WP_020559346.1 and WP_020560661.1) | -
APG3PAT181: Acyl-phosphate:glycerol-3-phosphate acyltransferase (C18:1) | Glycerol 3-phosphate + Octadecanoyl-phosphate (n-C18:1) => 1-octadec-11-enoyl-sn-glycerol 3-phosphate + H+ + Phosphate | cytosol | - | WP_020559449.1 | -
AGPAT181: 1-octadec-7-enoyl-sn-glycerol 3-phosphate O-acyltransferase (n-C18:1) | 1-octadec-11-enoyl-sn-glycerol 3-phosphate + Cis-octadec-11-enoyl-[acyl-carrier protein] (n-C18:1) => Acyl carrier protein + 1,2-dioctadec-11-enoyl-sn-glycerol 3-phosphate | cytosol | 2.3.1.51 | WP_020558224.1 or WP_020559320.1 or WP_083915696.1 | -
DASYN181: CDP-diacylglycerol synthetase (n-C18:1) | CTP + H+ + 1,2-dioctadec-11-enoyl-sn-glycerol 3-phosphate => CDP-1,2-dioctadec-11-enoylglycerol + Diphosphate | cytosol | 2.7.7.41 | WP_020558815.1 or WP_020559319.1 | -
PGSA181: Phosphatidylglycerol synthase (n-C18:1) | CDP-1,2-dioctadec-11-enoylglycerol + Glycerol 3-phosphate => CMP + H+ + Phosphatidylglycerophosphate (dioctadec-11-enoyl, n-C18:1) | cytosol | 2.7.8.5 | WP_020559213.1 | -
PGPP181: Phosphatidylglycerol phosphate phosphatase (n-C18:1) | H2O + Phosphatidylglycerophosphate (dioctadec-11-enoyl, n-C18:1) => Phosphatidylglycerol (dioctadec-11-enoyl, n-C18:1) + Phosphate | cytosol | 3.1.3.27 | WP_020559252.1 | -
PSSA181: Phosphatidylserine syntase (n-C18:1) | CDP-1,2-dioctadec-11-enoylglycerol + L-Serine => CMP + H+ + Phosphatidylserine (dioctadec-11-enoyl, n-C18:1) | cytosol | 2.7.8.8 | WP_020559311.1 | -
PSD181: Phosphatidylserine decarboxylase (n-C18:1) | H+ + Phosphatidylserine (dioctadec-11-enoyl, n-C18:1) => CO2 + Phosphatidylethanolamine (dioctadec-11-enoyl, n-C18:1) | cytosol | 4.1.1.65 | WP_020559822.1 | -
DAGK161: Diacylglycerol kinase (n-C16:1) | 1,2-Diacyl-sn-glycerol (dihexadec-9-enoyl, n-C16:1) + ATP => ADP + H+ + 1,2-dihexadec-9-enoyl-sn-glycerol 3-phosphate | cytosol | - | WP_020559951.1 | -
DAGK181: Diacylglycerol kinase (n-C18:1) | 1,2-Diacyl-sn-glycerol (dioctadec-11-enoyl, n-C18:1) + ATP => ADP + H+ + 1,2-dioctadec-11-enoyl-sn-glycerol 3-phosphate | cytosol | - | WP_020559951.1 | -
G3PD2_1: Glycerol-3-phosphate dehydrogenase (NADP) | Dihydroxyacetone phosphate + H+ + NADPH => Glycerol 3-phosphate + NADP+ | cytosol | 1.1.1.94 | WP_020558253.1 | -
LPLIPAL2E120: Lysophospholipase L2 (2-acylglycerophosphoethanolamine, n-C12:0) | 2-Acyl-sn-glycero-3-phosphoethanolamine (n-C12:0) + H2O => Dodecanoate (n-C12:0) + Sn-Glycero-3-phosphoethanolamine + H+ | cytosol | - | WP_020559321.1 | -
2AGPEAT120: 2-acyl-glycerophospho-ethanolamine acyltransferase (n-C12:0) | 2-Acyl-sn-glycero-3-phosphoethanolamine (n-C12:0) + ATP + Dodecanoate (n-C12:0) => AMP + Phosphatidylethanolamine (didodecanoyl, n-C12:0) + Diphosphate | cytosol | - | WP_020558379.1 or WP_020559320.1 | -
2AGPGAT120: 2-acyl-glycerophospho-glycerol acyltransferase (n-C12:0) | 2-Acyl-sn-glycero-3-phosphoglycerol (n-C12:0) + ATP + Dodecanoate (n-C12:0) => AMP + Phosphatidylglycerol (didodecanoyl, n-C12:0) + Diphosphate | cytosol | - | WP_020558379.1 or WP_020559320.1 | -
GPDDA2: Glycerophosphodiester phosphodiesterase (Glycerophosphoethanolamine) | Sn-Glycero-3-phosphoethanolamine + H2O => Ethanolamine + Glycerol 3-phosphate + H+ | cytosol | 3.1.4.46 | WP_020561205.1 | -
LPLIPAL2E140: Lysophospholipase L2 (2-acylglycerophosphoethanolamine, n-C14:0) | 2-Acyl-sn-glycero-3-phosphoethanolamine (n-C14:0) + H2O => Sn-Glycero-3-phosphoethanolamine + H+ + Tetradecanoate (n-C14:0) | cytosol | - | WP_020559321.1 | -
2AGPEAT140: 2-acyl-glycerophospho-ethanolamine acyltransferase (n-C14:0) | 2-Acyl-sn-glycero-3-phosphoethanolamine (n-C14:0) + ATP + Tetradecanoate (n-C14:0) => AMP + Phosphatidylethanolamine (ditetradecanoyl, n-C14:0) + Diphosphate | cytosol | - | WP_020558379.1 or WP_020559320.1 | -
2AGPGAT140: 2-acyl-glycerophospho-glycerol acyltransferase (n-C14:0) | 2-Acyl-sn-glycero-3-phosphoglycerol (n-C14:0) + ATP + Tetradecanoate (n-C14:0) => AMP + Phosphatidylglycerol (ditetradecanoyl, n-C14:0) + Diphosphate | cytosol | - | WP_020558379.1 or WP_020559320.1 | -
LPLIPAL2E141: Lysophospholipase L2 (2-acylglycerophosphoethanolamine, n-C14:1) | 2-Acyl-sn-glycero-3-phosphoethanolamine (n-C14:1) + H2O => Sn-Glycero-3-phosphoethanolamine + H+ + Tetradecenoate (n-C14:1) | cytosol | - | WP_020559321.1 | -
2AGPEAT141: 2-acyl-glycerophospho-ethanolamine acyltransferase (n-C14:1) | 2-Acyl-sn-glycero-3-phosphoethanolamine (n-C14:1) + ATP + Tetradecenoate (n-C14:1) => AMP + Phosphatidylethanolamine (ditetradec-7-enoyl, n-C14:1) + Diphosphate | cytosol | - | WP_020558379.1 or WP_020559320.1 | -
2AGPGAT141: 2-acyl-glycerophospho-glycerol acyltransferase (n-C14:1) | 2-Acyl-sn-glycero-3-phosphoglycerol (n-C14:1) + ATP + Tetradecenoate (n-C14:1) => AMP + Phosphatidylglycerol (ditetradec-7-enoyl, n-C14:1) + Diphosphate | cytosol | - | WP_020558379.1 or WP_020559320.1 | -
LPLIPAL2E160: Lysophospholipase L2 (2-acylglycerophosphoethanolamine, n-C16:0) | 2-Acyl-sn-glycero-3-phosphoethanolamine (n-C16:0) + H2O => Sn-Glycero-3-phosphoethanolamine + H+ + Hexadecanoate (n-C16:0) | cytosol | 3.1.1.5 | WP_020559321.1 | -
2AGPEAT160: 2-acyl-glycerophospho-ethanolamine acyltransferase (n-C16:0) | 2-Acyl-sn-glycero-3-phosphoethanolamine (n-C16:0) + ATP + Hexadecanoate (n-C16:0) => AMP + Phosphatidylethanolamine (dihexadecanoyl, n-C16:0) + Diphosphate | cytosol | 2.3.1.40 | WP_020558379.1 or WP_020559320.1 | -
2AGPGAT160: 2-acyl-glycerophospho-glycerol acyltransferase (n-C16:0) | 2-Acyl-sn-glycero-3-phosphoglycerol (n-C16:0) + ATP + Hexadecanoate (n-C16:0) => AMP + Phosphatidylglycerol (dihexadecanoyl, n-C16:0) + Diphosphate | cytosol | - | WP_020558379.1 or WP_020559320.1 | -
LPLIPAL2E161: Lysophospholipase L2 (2-acylglycerophosphoethanolamine, n-C16:1) | 2-Acyl-sn-glycero-3-phosphoethanolamine (n-C16:1) + H2O => Sn-Glycero-3-phosphoethanolamine + H+ + Hexadecenoate (n-C16:1) | cytosol | - | WP_020559321.1 | -
2AGPEAT161: 2-acyl-glycerophospho-ethanolamine acyltransferase (n-C16:1) | 2-Acyl-sn-glycero-3-phosphoethanolamine (n-C16:1) + ATP + Hexadecenoate (n-C16:1) => AMP + Phosphatidylethanolamine (dihexadec-9enoyl, n-C16:1) + Diphosphate | cytosol | - | WP_020558379.1 or WP_020559320.1 | -
2AGPGAT161: 2-acyl-glycerophospho-glycerol acyltransferase (n-C16:1) | 2-Acyl-sn-glycero-3-phosphoglycerol (n-C16:1) + ATP + Hexadecenoate (n-C16:1) => AMP + Phosphatidylglycerol (dihexadec-9-enoyl, n-C16:1) + Diphosphate | cytosol | - | WP_020558379.1 or WP_020559320.1 | -
LPLIPAL2E180: Lysophospholipase L2 (2-acylglycerophosphoethanolamine, n-C18:0) | 2-Acyl-sn-glycero-3-phosphoethanolamine (n-C18:0) + H2O => Sn-Glycero-3-phosphoethanolamine + H+ + Octadecanoate (n-C18:0) | cytosol | 3.1.1.5 | WP_020559321.1 | -
2AGPEAT180: 2-acyl-glycerophospho-ethanolamine acyltransferase (n-C18:0) | 2-Acyl-sn-glycero-3-phosphoethanolamine (n-C18:0) + ATP + Octadecanoate (n-C18:0) => AMP + Phosphatidylethanolamine (dioctadecanoyl, n-C18:0) + Diphosphate | cytosol | 2.3.1.40 | WP_020558379.1 or WP_020559320.1 | -
2AGPGAT180: 2-acyl-glycerophospho-glycerol acyltransferase (n-C18:0) | 2-Acyl-sn-glycero-3-phosphoglycerol (n-C18:0) + ATP + Octadecanoate (n-C18:0) => AMP + Phosphatidylglycerol (dioctadecanoyl, n-C18:0) + Diphosphate | cytosol | - | WP_020558379.1 or WP_020559320.1 | -
LPLIPAL2E181: Lysophospholipase L2 (2-acylglycerophosphoethanolamine, n-C18:1) | 2-Acyl-sn-glycero-3-phosphoethanolamine (n-C18:1) + H2O => Sn-Glycero-3-phosphoethanolamine + H+ + Octadecenoate (n-C18:1) | cytosol | - | WP_020559321.1 | -
2AGPEAT181: 2-acyl-glycerophospho-ethanolamine acyltransferase (n-C18:1) | 2-Acyl-sn-glycero-3-phosphoethanolamine (n-C18:1) + ATP + Octadecenoate (n-C18:1) => AMP + Phosphatidylethanolamine (dioctadec-11-enoyl, n-C18:1) + Diphosphate | cytosol | - | WP_020558379.1 or WP_020559320.1 | -
2AGPGAT181: 2-acyl-glycerophospho-glycerol acyltransferase (n-C18:1) | 2-Acyl-sn-glycero-3-phosphoglycerol (n-C18:1) + ATP + Octadecenoate (n-C18:1) => AMP + Phosphatidylglycerol (dioctadec-11-enoyl, n-C18:1) + Diphosphate | cytosol | - | WP_020558379.1 or WP_020559320.1 | -
LPLIPAL2G120: Lysophospholipase L2 (2-acylglycerophosphoglycerol, n-C12:0) | 2-Acyl-sn-glycero-3-phosphoglycerol (n-C12:0) + H2O => Dodecanoate (n-C12:0) + Glycerophosphoglycerol + H+ | cytosol | - | WP_020559321.1 | -
GPDDA4: Glycerophosphodiester phosphodiesterase (Glycerophosphoglycerol) | Glycerophosphoglycerol + H2O => Glycerol + Glycerol 3-phosphate + H+ | cytosol | 3.1.4.46 | - | -
LPLIPAL2G140: Lysophospholipase L2 (2-acylglycerophosphoglycerol, n-C14:0) | 2-Acyl-sn-glycero-3-phosphoglycerol (n-C14:0) + H2O => Glycerophosphoglycerol + H+ + Tetradecanoate (n-C14:0) | cytosol | - | WP_020559321.1 | -
LPLIPAL2G141: Lysophospholipase L2 (2-acylglycerophosphoglycerol, n-C14:1) | 2-Acyl-sn-glycero-3-phosphoglycerol (n-C14:1) + H2O => Glycerophosphoglycerol + H+ + Tetradecenoate (n-C14:1) | cytosol | - | WP_020559321.1 | -
LPLIPAL2G160: Lysophospholipase L2 (2-acylglycerophosphoglycerol, n-C16:0) | 2-Acyl-sn-glycero-3-phosphoglycerol (n-C16:0) + H2O => Glycerophosphoglycerol + H+ + Hexadecanoate (n-C16:0) | cytosol | - | WP_020559321.1 | -
LPLIPAL2G161: Lysophospholipase L2 (2-acylglycerophosphoglycerol, n-C16:1) | 2-Acyl-sn-glycero-3-phosphoglycerol (n-C16:1) + H2O => Glycerophosphoglycerol + H+ + Hexadecenoate (n-C16:1) | cytosol | - | WP_020559321.1 | -
LPLIPAL2G180: Lysophospholipase L2 (2-acylglycerophosphoglycerol, n-C18:0) | 2-Acyl-sn-glycero-3-phosphoglycerol (n-C18:0) + H2O => Glycerophosphoglycerol + H+ + Octadecanoate (n-C18:0) | cytosol | - | WP_020559321.1 | -
LPLIPAL2G181: Lysophospholipase L2 (2-acylglycerophosphoglycerol, n-C18:1) | 2-Acyl-sn-glycero-3-phosphoglycerol (n-C18:1) + H2O => Glycerophosphoglycerol + H+ + Octadecenoate (n-C18:1) | cytosol | - | WP_020559321.1 | -
PGPP120pp: Phosphatidylglycerol phosphate phosphatase (periplasm, n-C14:0) | H2O + Phosphatidylglycerophosphate (didodecanoyl, n-C12:0) => Phosphatidylglycerol (didodecanoyl, n-C12:0) + Phosphate | periplasm | 3.1.3.27 | WP_020559252.1 | -
CLPNS120pp: Cardiolipin synthase (periplasmic, n-C12:0) | 2 Phosphatidylglycerol (didodecanoyl, n-C12:0) <=> Cardiolipin (tetradodecanoyl, n-C12:0) + Glycerol | periplasm | - | WP_020559616.1 or WP_020561367.1 | -
CLPNH120pp: Cardiolipin hydrolase (periplasm, n-C12:0) | Cardiolipin (tetradodecanoyl, n-C12:0) + H2O => H+ + 1,2-didodecanoyl-sn-glycerol 3-phosphate + Phosphatidylglycerol (didodecanoyl, n-C12:0) | periplasm | - | - | -
PLIPA2A120pp: Phospholipase A2 (phosphatidate, n-C12:0) (periplasm) | H2O + 1,2-didodecanoyl-sn-glycerol 3-phosphate => 1-dodecanoyl-sn-glycerol 3-phosphate + Dodecanoate (n-C12:0) + H+ | periplasm | 3.1.1.4 | - | -
LPLIPAL1A120pp: Lysophospholipase L1 (2-acylglycerophosphotidate, n-C12:0) (periplasm) | 1-dodecanoyl-sn-glycerol 3-phosphate + H2O => Dodecanoate (n-C12:0) + Glycerol 3-phosphate + H+ | periplasm | 3.1.1.5 | WP_020558861.1 | -
PLIPA1G120pp: Phospholipase A1 (phosphatidylglycerol, n-C12:0) (periplasm) | H2O + Phosphatidylglycerol (didodecanoyl, n-C12:0) => 2-Acyl-sn-glycero-3-phosphoglycerol (n-C12:0) + Dodecanoate (n-C12:0) + H+ | periplasm | - | - | -
CLPNS140pp: Cardiolipin synthase (periplasmic, n-C14:0) | 2 Phosphatidylglycerol (ditetradecanoyl, n-C14:0) <=> Cardiolipin (tetratetradecanoyl, n-C14:0) + Glycerol | periplasm | - | WP_020559616.1 or WP_020561367.1 | -
CLPNH140pp: Cardiolipin hydrolase (periplasm, n-C14:0) | Cardiolipin (tetratetradecanoyl, n-C14:0) + H2O => H+ + 1,2-ditetradecanoyl-sn-glycerol 3-phosphate + Phosphatidylglycerol (ditetradecanoyl, n-C14:0) | periplasm | - | - | -
PLIPA2A140pp: Phospholipase A2 (phosphatidate, n-C14:0) (periplasm) | H2O + 1,2-ditetradecanoyl-sn-glycerol 3-phosphate => 1-tetradecanoyl-sn-glycerol 3-phosphate + H+ + Tetradecanoate (n-C14:0) | periplasm | 3.1.1.4 | - | -
LPLIPAL1A140pp: Lysophospholipase L1 (2-acylglycerophosphotidate, n-C14:0) (periplasm) | 1-tetradecanoyl-sn-glycerol 3-phosphate + H2O => Glycerol 3-phosphate + H+ + Tetradecanoate (n-C14:0) | periplasm | 3.1.1.5 | WP_020558861.1 | -
PLIPA1G140pp: Phospholipase A1 (phosphatidylglycerol, n-C14:0) (periplasm) | H2O + Phosphatidylglycerol (ditetradecanoyl, n-C14:0) => 2-Acyl-sn-glycero-3-phosphoglycerol (n-C14:0) + H+ + Tetradecanoate (n-C14:0) | periplasm | - | - | -
CLPNS141pp: Cardiolipin synthase (periplasmic, n-C14:1) | 2 Phosphatidylglycerol (ditetradec-7-enoyl, n-C14:1) <=> Cardiolipin (tetratetradec-7-enoyl, n-C14:1) + Glycerol | periplasm | - | WP_020559616.1 or WP_020561367.1 | -
CLPNH141pp: Cardiolipin hydrolase (periplasm, n-C14:1) | Cardiolipin (tetratetradec-7-enoyl, n-C14:1) + H2O => H+ + 1,2-ditetradec-7-enoyl-sn-glycerol 3-phosphate + Phosphatidylglycerol (ditetradec-7-enoyl, n-C14:1) | periplasm | - | - | -
PLIPA2A141pp: Phospholipase A2 (phosphatidate, n-C14:1) (periplasm) | H2O + 1,2-ditetradec-7-enoyl-sn-glycerol 3-phosphate => 1-tetradec-7-enoyl-sn-glycerol 3-phosphate + H+ + Tetradecenoate (n-C14:1) | periplasm | 3.1.1.4 | - | -
LPLIPAL1A141pp: Lysophospholipase L1 (2-acylglycerophosphotidate, n-C14:1) (periplasm) | 1-tetradec-7-enoyl-sn-glycerol 3-phosphate + H2O => Glycerol 3-phosphate + H+ + Tetradecenoate (n-C14:1) | periplasm | 3.1.1.5 | WP_020558861.1 | -
PLIPA1G141pp: Phospholipase A1 (phosphatidylglycerol, n-C14:1) (periplasm) | H2O + Phosphatidylglycerol (ditetradec-7-enoyl, n-C14:1) => 2-Acyl-sn-glycero-3-phosphoglycerol (n-C14:1) + H+ + Tetradecenoate (n-C14:1) | periplasm | - | - | -
CLPNS160pp: Cardiolipin synthase (periplasmic, n-C16:0) | 2 Phosphatidylglycerol (dihexadecanoyl, n-C16:0) <=> Cardiolipin (tetrahexadecanoyl, n-C16:0) + Glycerol | periplasm | - | WP_020559616.1 or WP_020561367.1 | -
CLPNH160pp: Cardiolipin hydrolase (periplasm, n-C16:0) | Cardiolipin (tetrahexadecanoyl, n-C16:0) + H2O => H+ + 1,2-dihexadecanoyl-sn-glycerol 3-phosphate + Phosphatidylglycerol (dihexadecanoyl, n-C16:0) | periplasm | - | - | -
PLIPA2A160pp: Phospholipase A2 (phosphatidate, n-C16:0) (periplasm) | H2O + 1,2-dihexadecanoyl-sn-glycerol 3-phosphate => 1-hexadecanoyl-sn-glycerol 3-phosphate + H+ + Hexadecanoate (n-C16:0) | periplasm | 3.1.1.4 | - | -
LPLIPAL1A160pp: Lysophospholipase L1 (2-acylglycerophosphotidate, n-C16:0) (periplasm) | 1-hexadecanoyl-sn-glycerol 3-phosphate + H2O => Glycerol 3-phosphate + H+ + Hexadecanoate (n-C16:0) | periplasm | 3.1.1.5 | WP_020558861.1 | -
PLIPA1G160pp: Phospholipase A1 (phosphatidylglycerol, n-C16:0) (periplasm) | H2O + Phosphatidylglycerol (dihexadecanoyl, n-C16:0) => 2-Acyl-sn-glycero-3-phosphoglycerol (n-C16:0) + H+ + Hexadecanoate (n-C16:0) | periplasm | - | - | -
CLPNS161pp: Cardiolipin synthase (periplasmic, n-C16:1) | 2 Phosphatidylglycerol (dihexadec-9-enoyl, n-C16:1) <=> Cardiolipin (tetrahexadec-9-enoyl, n-C16:1) + Glycerol | periplasm | - | WP_020559616.1 or WP_020561367.1 | -
CLPNH161pp: Cardiolipin hydrolase (periplasm, n-C16:1) | Cardiolipin (tetrahexadec-9-enoyl, n-C16:1) + H2O => H+ + 1,2-dihexadec-9-enoyl-sn-glycerol 3-phosphate + Phosphatidylglycerol (dihexadec-9-enoyl, n-C16:1) | periplasm | - | - | -
PLIPA2A161pp: Phospholipase A2 (phosphatidate, n-C16:1) (periplasm) | H2O + 1,2-dihexadec-9-enoyl-sn-glycerol 3-phosphate => 1-hexadec-9-enoyl-sn-glycerol 3-phosphate + H+ + Hexadecenoate (n-C16:1) | periplasm | - | - | -
LPLIPAL1A161pp: Lysophospholipase L1 (2-acylglycerophosphotidate, n-C16:1) (periplasm) | 1-hexadec-9-enoyl-sn-glycerol 3-phosphate + H2O => Glycerol 3-phosphate + H+ + Hexadecenoate (n-C16:1) | periplasm | - | WP_020558861.1 | -
PLIPA1G161pp: Phospholipase A1 (phosphatidylglycerol, n-C16:1) (periplasm) | H2O + Phosphatidylglycerol (dihexadec-9-enoyl, n-C16:1) => 2-Acyl-sn-glycero-3-phosphoglycerol (n-C16:1) + H+ + Hexadecenoate (n-C16:1) | periplasm | - | - | -
CLPNS180pp: Cardiolipin synthase (periplasmic, n-C18:0) | 2 Phosphatidylglycerol (dioctadecanoyl, n-C18:0) <=> Cardiolipin (tetraoctadecanoyl, n-C18:0) + Glycerol | periplasm | - | WP_020559616.1 or WP_020561367.1 | -
CLPNH180pp: Cardiolipin hydrolase (periplasm, n-C18:0) | Cardiolipin (tetraoctadecanoyl, n-C18:0) + H2O => H+ + 1,2-dioctadecanoyl-sn-glycerol 3-phosphate + Phosphatidylglycerol (dioctadecanoyl, n-C18:0) | periplasm | - | - | -
PLIPA2A180pp: Phospholipase A2 (phosphatidate, n-C18:0) (periplasm) | H2O + 1,2-dioctadecanoyl-sn-glycerol 3-phosphate => 1-octadecanoyl-sn-glycerol 3-phosphate + H+ + Octadecanoate (n-C18:0) | periplasm | 3.1.1.4 | - | -
LPLIPAL1A180pp: Lysophospholipase L1 (2-acylglycerophosphotidate, n-C18:0) (periplasm) | 1-octadecanoyl-sn-glycerol 3-phosphate + H2O => Glycerol 3-phosphate + H+ + Octadecanoate (n-C18:0) | periplasm | 3.1.1.5 | WP_020558861.1 | -
PLIPA1G180pp: Phospholipase A1 (phosphatidylglycerol, n-C18:0) (periplasm) | H2O + Phosphatidylglycerol (dioctadecanoyl, n-C18:0) => 2-Acyl-sn-glycero-3-phosphoglycerol (n-C18:0) + H+ + Octadecanoate (n-C18:0) | periplasm | - | - | -
CLPNS181pp: Cardiolipin synthase (periplasmic, n-C18:1) | 2 Phosphatidylglycerol (dioctadec-11-enoyl, n-C18:1) <=> Cardiolipin (tetraoctadec-11-enoyl, n-C18:1) + Glycerol | periplasm | - | WP_020559616.1 or WP_020561367.1 | -
CLPNH181pp: Cardiolipin hydrolase (periplasm, n-C18:1) | Cardiolipin (tetraoctadec-11-enoyl, n-C18:1) + H2O => H+ + 1,2-dioctadec-11-enoyl-sn-glycerol 3-phosphate + Phosphatidylglycerol (dioctadec-11-enoyl, n-C18:1) | periplasm | - | - | -
PLIPA2A181pp: Phospholipase A2 (phosphatidate, n-C18:1) (periplasm) | H2O + 1,2-dioctadec-11-enoyl-sn-glycerol 3-phosphate => 1-octadec-11-enoyl-sn-glycerol 3-phosphate + H+ + Octadecenoate (n-C18:1) | periplasm | - | - | -
LPLIPAL1A181pp: Lysophospholipase L1 (2-acylglycerophosphotidate, n-C18:1) (periplasm) | 1-octadec-11-enoyl-sn-glycerol 3-phosphate + H2O => Glycerol 3-phosphate + H+ + Octadecenoate (n-C18:1) | periplasm | - | WP_020558861.1 | -
PLIPA1G181pp: Phospholipase A1 (phosphatidylglycerol, n-C18:1) (periplasm) | H2O + Phosphatidylglycerol (dioctadec-11-enoyl, n-C18:1) => 2-Acyl-sn-glycero-3-phosphoglycerol (n-C18:1) + H+ + Octadecenoate (n-C18:1) | periplasm | - | - | -
PGPP140pp: Phosphatidylglycerol phosphate phosphatase (periplasm, n-C14:0) | H2O + Phosphatidylglycerophosphate (ditetradecanoyl, n-C14:0) => Phosphatidylglycerol (ditetradecanoyl, n-C14:0) + Phosphate | periplasm | - | WP_020559252.1 | -
PGPP141pp: Phosphatidylglycerol phosphate phosphatase (periplasm, n-C14:1) | H2O + Phosphatidylglycerophosphate (ditetradec-7-enoyl, n-C14:1) => Phosphatidylglycerol (ditetradec-7-enoyl, n-C14:1) + Phosphate | periplasm | - | WP_020559252.1 | -
PGPP160pp: Phosphatidylglycerol phosphate phosphatase (periplasm, n-C16:0) | H2O + Phosphatidylglycerophosphate (dihexadecanoyl, n-C16:0) => Phosphatidylglycerol (dihexadecanoyl, n-C16:0) + Phosphate | periplasm | 3.1.3.27 | WP_020559252.1 | -
PGPP161pp: Phosphatidylglycerol phosphate phosphatase (periplasm, n-C16:1) | H2O + Phosphatidylglycerophosphate (dihexadec-9-enoyl, n-C16:1) => Phosphatidylglycerol (dihexadec-9-enoyl, n-C16:1) + Phosphate | periplasm | 3.1.3.27 | WP_020559252.1 | -
PGPP180pp: Phosphatidylglycerol phosphate phosphatase (periplasm, n-C18:0) | H2O + Phosphatidylglycerophosphate (dioctadecanoyl, n-C18:0) => Phosphatidylglycerol (dioctadecanoyl, n-C18:0) + Phosphate | periplasm | 3.1.3.27 | WP_020559252.1 | -
PGPP181pp: Phosphatidylglycerol phosphate phosphatase (periplasm, n-C18:1) | H2O + Phosphatidylglycerophosphate (dioctadec-11-enoyl, n-C18:1) => Phosphatidylglycerol (dioctadec-11-enoyl, n-C18:1) + Phosphate | periplasm | 3.1.3.27 | WP_020559252.1 | -
PLIPA1E120pp: Phospholipase A1 (phosphatidylethanolamine, n-C12:0) (periplasm) | H2O + Phosphatidylethanolamine (didodecanoyl, n-C12:0) => 2-Acyl-sn-glycero-3-phosphoethanolamine (n-C12:0) + Dodecanoate (n-C12:0) + H+ | periplasm | - | - | -
PLIPA1E140pp: Phospholipase A1 (phosphatidylethanolamine, n-C14:0) (periplasm) | H2O + Phosphatidylethanolamine (ditetradecanoyl, n-C14:0) => 2-Acyl-sn-glycero-3-phosphoethanolamine (n-C14:0) + H+ + Tetradecanoate (n-C14:0) | periplasm | - | - | -
PLIPA1E141pp: Phospholipase A1 (phosphatidylethanolamine, n-C14:1) (periplasm) | H2O + Phosphatidylethanolamine (ditetradec-7-enoyl, n-C14:1) => 2-Acyl-sn-glycero-3-phosphoethanolamine (n-C14:1) + H+ + Tetradecenoate (n-C14:1) | periplasm | - | - | -
PLIPA1E160pp: Phospholipase A1 (phosphatidylethanolamine, n-C16:0) (periplasm) | H2O + Phosphatidylethanolamine (dihexadecanoyl, n-C16:0) => 2-Acyl-sn-glycero-3-phosphoethanolamine (n-C16:0) + H+ + Hexadecanoate (n-C16:0) | periplasm | 3.1.1.32 | - | -
PLIPA1E161pp: Phospholipase A1 (phosphatidylethanolamine, n-C16:1) (periplasm) | H2O + Phosphatidylethanolamine (dihexadec-9enoyl, n-C16:1) => 2-Acyl-sn-glycero-3-phosphoethanolamine (n-C16:1) + H+ + Hexadecenoate (n-C16:1) | periplasm | - | - | -
PLIPA1E180pp: Phospholipase A1 (phosphatidylethanolamine, n-C18:0) (periplasm) | H2O + Phosphatidylethanolamine (dioctadecanoyl, n-C18:0) => 2-Acyl-sn-glycero-3-phosphoethanolamine (n-C18:0) + H+ + Octadecanoate (n-C18:0) | periplasm | 3.1.1.32 | - | -
PLIPA1E181pp: Phospholipase A1 (phosphatidylethanolamine, n-C18:1) (periplasm) | H2O + Phosphatidylethanolamine (dioctadec-11-enoyl, n-C18:1) => 2-Acyl-sn-glycero-3-phosphoethanolamine (n-C18:1) + H+ + Octadecenoate (n-C18:1) | periplasm | - | - | -

Genes: WP_020558379.1, WP_020559320.1, WP_020559346.1, WP_020560661.1, WP_020558224.1, WP_083915696.1, WP_020559913.1, WP_020559449.1, WP_020559616.1, WP_020561367.1, WP_020559951.1, WP_020558815.1, WP_020559319.1, WP_020558253.1, WP_020561205.1, WP_020558861.1, WP_020559321.1, WP_020559252.1, WP_020559213.1, WP_020559822.1, WP_020559311.1